Fatty acids biosynthesis in Oceanisphaera profunda SM1222

Genome GCF_002157895.1 (Gammaproteobacteria); 14 of 15 orthologous groups present.

- AccA, Acetyl-CoA carboxylase alpha subunit (COG0825; EC 6.4.1.2): CBP31_RS03170 (WP_087034835.1, 316 aa)
- AccB, Biotin carboxyl carrier protein (COG0511): CBP31_RS11725 (WP_087037469.1, 153 aa)
- AccC, Biotin carboxylase (COG0439; EC 6.3.4.14): CBP31_RS11720 (WP_087037467.1, 446 aa)
- AccD, Acetyl-CoA carboxylase beta subunit (COG0777; EC 6.4.1.2): CBP31_RS14570 (WP_087038381.1, 297 aa)
- FabD, Malonyl CoA-acyl carrier protein transacylase (COG0331; EC 2.3.1.39): CBP31_RS15190 (WP_087038490.1, 312 aa)
- FabH, 3-oxoacyl-[acyl-carrier-protein] synthase III (COG0332; EC 2.3.1.41;EC 2.3.1.180): CBP31_RS03110 (WP_087034826.1, 361 aa), CBP31_RS15185 (WP_087038489.1, 319 aa)
- FabG, 3-oxoacyl-[acyl-carrier-protein] reductase (COG1028; EC 1.1.1.100): CBP31_RS00175 (WP_087034325.1, 248 aa), CBP31_RS01000 (WP_087034467.1, 258 aa), CBP31_RS01300 (WP_087034518.1, 234 aa), CBP31_RS01725 (WP_087034593.1, 253 aa), CBP31_RS01830 (WP_087034611.1, 250 aa), CBP31_RS04640 (WP_087035090.1, 253 aa), CBP31_RS07430 (WP_087035947.1, 267 aa), CBP31_RS10640 (WP_227875000.1, 250 aa), CBP31_RS12450 (WP_087037761.1, 258 aa), CBP31_RS13085 (WP_087038001.1, 243 aa), CBP31_RS15195 (WP_087038491.1, 244 aa)
- FabA, 3-hydroxymyristoyl/3-hydroxydecanoyl-[acyl carrier protein] dehydratase (COG0764; EC 4.2.1.59): CBP31_RS03195 (WP_087038590.1, 153 aa), CBP31_RS15340 (WP_087038513.1, 184 aa)
- FabB, 3-oxoacyl-[acyl-carrier-protein] synthase (COG0304; EC 2.3.1.41): CBP31_RS01610 (WP_087034572.1, 404 aa), CBP31_RS15205 (WP_087038492.1, 413 aa)
- PaaJ, Acetyl-CoA acetyltransferase (COG0183; EC 2.3.1.9): CBP31_RS01220 (WP_087034505.1, 437 aa), CBP31_RS01825 (WP_087034610.1, 402 aa), CBP31_RS04650 (WP_087038615.1, 398 aa), CBP31_RS07125 (WP_087038656.1, 387 aa)
- FadB, 3-hydroxyacyl-CoA dehydrogenase (COG1250; EC 1.1.1.35): CBP31_RS01215 (WP_087038561.1, 743 aa), CBP31_RS07120 (WP_087035833.1, 723 aa)
- CaiD, Enoyl-CoA hydratase/carnithine racemase (COG1024; EC 4.2.1.17;EC 4.2.1.149): CBP31_RS01215 (WP_087038561.1, 743 aa), CBP31_RS04645 (WP_227875141.1, 385 aa), CBP31_RS04665 (WP_087035093.1, 265 aa), CBP31_RS07120 (WP_087035833.1, 723 aa)
- CaiA, Acyl-CoA dehydrogenase (COG1960; EC 1.3.99.-): CBP31_RS01345 (WP_087034526.1, 744 aa), CBP31_RS04655 (WP_087035091.1, 390 aa), CBP31_RS12320 (WP_087037701.1, 829 aa)
- AcpP, Acyl carrier protein (COG0236): CBP31_RS15200 (WP_086963052.1, 78 aa)
Not found in this genome: FabI (COG0623)
